L-phenylalanine degradation in Stackebrandtia albiflava

Class: Amino-acid degradation. Proteins placed by automatic annotation (unreviewed entries).

Other members. Genes: LX16_2255 (A0A562V0T4)
